Tetrahydrofolate biosynthesis in Canicola haemoglobinophilus

Class: Cofactor biosynthesis. Proteins placed by automatic annotation (unreviewed entries).

Sub-pathway: 2-amino-4-hydroxy-6-hydroxymethyl-7,8-dihydropteridine diphosphate from 7,8-dihydroneopterin triphosphate
Step 3 of 4: dihydroneopterin aldolase (EC 4.1.2.25); 7,8-dihydroneopterin epimerase (EC 5.1.99.8). Genes: folB (NCTC1659_00466, A0A1V4AZ84)
  7,8-dihydroneopterin = 6-hydroxymethyl-7,8-dihydropterin + glycolaldehyde [RHEA:10540]
  7,8-dihydroneopterin = 7,8-dihydromonapterin [RHEA:45328]

Sub-pathway: 7,8-dihydrofolate from 2-amino-4-hydroxy-6-hydroxymethyl-7,8-dihydropteridine diphosphate and 4-aminobenzoate
Step 1 of 2: dihydropteroate synthase (EC 2.5.1.15). Genes: folP (NCTC1659_02097, A0A1V4B0R8)
  (7,8-dihydropterin-6-yl)methyl diphosphate + 4-aminobenzoate = 7,8-dihydropteroate + diphosphate [RHEA:19949]
Step 2 of 2: tetrahydrofolate synthase (EC 6.3.2.17); dihydrofolate synthase (EC 6.3.2.12). Genes: folC (NCTC1659_01928, A0A1V4AZL1)
  (6S)-5,6,7,8-tetrahydrofolyl-(gamma-L-Glu)(n) + L-glutamate + ATP = (6S)-5,6,7,8-tetrahydrofolyl-(gamma-L-Glu)(n+1) + ADP + phosphate + H(+) [RHEA:10580]
  7,8-dihydropteroate + L-glutamate + ATP = 7,8-dihydrofolate + ADP + phosphate + H(+) [RHEA:23584]
  (6R)-5,10-methylenetetrahydrofolyl-(gamma-L-Glu)(n) + L-glutamate + ATP = (6R)-5,10-methylenetetrahydrofolyl-(gamma-L-Glu)(n+1) + ADP + phosphate + H(+) [RHEA:51912]
  10-formyltetrahydrofolyl-(gamma-L-Glu)(n) + L-glutamate + ATP = 10-formyltetrahydrofolyl-(gamma-L-Glu)(n+1) + ADP + phosphate + H(+) [RHEA:51904]

Sub-pathway: 5,6,7,8-tetrahydrofolate from 7,8-dihydrofolate
Step 1 of 1: dihydrofolate reductase (EC 1.5.1.3). Genes: folA (NCTC1659_01147, A0A1V4B2D9)
  (6S)-5,6,7,8-tetrahydrofolate + NADP(+) = 7,8-dihydrofolate + NADPH + H(+) [RHEA:15009]

Not placed at a step:
Other members. Genes: folK (NCTC1659_01466, A0A377HUT0)
